N-glycan degradation in Aspergillus fumigatiaffinis

Class: Glycan metabolism. Proteins placed by automatic annotation (unreviewed entries).

Other members. Genes: CNMCM6805_008472 (A0A8H4GNM8), CNMCM6805_004974 (A0A8H4GQ64), CNMCM6805_003383 (A0A8H4GRQ6), CNMCM6805_007152 (A0A8H4GVM2), CNMCM6805_001513 (A0A8H4GWA9), CNMCM6805_008464 (A0A8H4H489), CNMCM6805_008271 (A0A8H4H5B5), CNMCM6805_000265 (A0A8H4HBZ8), CNMCM6805_005891 (A0A8H4M2H3), CNMCM6805_006830 (A0A8H4M6L2)
